Glutathione metabolism in Pseudomonas thivervalensis

Class: Sulfur metabolism. Proteins placed by automatic annotation (unreviewed entries).

Member: gamma-glutamyltransferase (EC 2.3.2.2); glutathione gamma-glutamate hydrolase (EC 3.4.19.13). Genes: ggt (CEQ51_01395, A0A2Z4Z539)
  an N-terminal (5-L-glutamyl)-[peptide] + an alpha-amino acid = 5-L-glutamyl amino acid + an N-terminal L-alpha-aminoacyl-[peptide] [RHEA:23904]
  glutathione + H2O = L-cysteinylglycine + L-glutamate [RHEA:28807]
  an S-substituted glutathione + H2O = an S-substituted L-cysteinylglycine + L-glutamate [RHEA:59468]
Member: gamma-glutamyltransferase (EC 2.3.2.2); glutathione gamma-glutamate hydrolase (EC 3.4.19.13). Genes: ggt (CEQ51_23950, A0A176NQL6)
  an N-terminal (5-L-glutamyl)-[peptide] + an alpha-amino acid = 5-L-glutamyl amino acid + an N-terminal L-alpha-aminoacyl-[peptide] [RHEA:23904]
  an S-substituted glutathione + H2O = an S-substituted L-cysteinylglycine + L-glutamate [RHEA:59468]
  glutathione + H2O = L-cysteinylglycine + L-glutamate [RHEA:28807]
